Organism: Schrenkiella parvula
Source: MapMan bin assignment (PLAZA 5.0)

Genes assigned to this bin (14):
Sp3g11270, Sp7g16030, Sp4g16940, Sp3g19280, Sp5g03870, Sp3g33590, Sp1g26230, Sp3g11260, Sp5g03050, Sp3g11250, Sp1g26240, Sp1g02940, Sp1g35270, Sp5g00820

MapMan bin: Solute transport > primary active transport > ABC superfamily > ABC1 family > subfamily ABCC transporter
Identifier: 24.1.3.1.2
Parent bin: Solute transport > primary active transport > ABC superfamily > ABC1 family
